A KEGG organism pathway
Organism: Campylobacter upsaliensis (Prokaryotes > Bacteria > Campylobacterota > Campylobacter)
Projected from a reference pathway through KEGG orthologs, so not all of it need apply to this organism.

## Reactions
  4-Hydroxy-2-oxopentanoate => Pyruvate + Acetaldehyde. Acetaldehyde + Pyruvate <=> 4-Hydroxy-2-oxopentanoate (R00750, EC 4.1.3.39). Catalysed by 4-hydroxy 2-oxovalerate aldolase: CUP3940_1464.
  2-Hydroxymuconate <=> gamma-Oxalocrotonate (R03966, EC 5.3.2.6). Catalysed by 4-oxalocrotonate tautomerase: CUP3940_0211, CUP3940_1418.

This pathway is Dioxin degradation - Campylobacter upsaliensis.
KEGG pathway cux00621
Class: Metabolism > Xenobiotics biodegradation and metabolism
